# Sec16b
Organism: Mus musculus (translated from human by orthology)
Identifier: Q91XT4
Protein name: Protein transport protein Sec16B

Regulation collected from pathway and interaction resources:
1. Tfg activates Sec16b [SIGNOR; PMID 21478858]
2. Ar (Androgen receptor) regulates transcription of Sec16b [HTRIdb; PMID 20610535]
3. E2f4 (Transcription factor E2F4) regulates transcription of Sec16b [HTRIdb; PMID 17531812]
4. Foxp3 (Forkhead box protein P3) regulates transcription of Sec16b [HTRIdb; PMID 20554955]
5. Binding partners, no direction known: Sec13 [HINT, HPRD, IntAct, SPIKE; PMID 33961781, 16189514, 25416956, 17145710]